Organism: Alloprevotella rava F0323. Proteins placed by automatic annotation (unreviewed entries).

Sub-pathway: GDP-L-fucose from GDP-alpha-D-mannose
Step 2 of 2: GDP-L-fucose synthase (EC 1.1.1.271). Genes: fcl (HMPREF9332_01155, G5GC54)
  GDP-beta-L-fucose + NADP(+) = GDP-4-dehydro-alpha-D-rhamnose + NADPH + H(+) [RHEA:18885]

Pathway: GDP-L-fucose biosynthesis via de novo pathway (nucleotide-sugar biosynthesis) in Alloprevotella rava F0323.
